beta-Lactam resistance - Capnocytophaga sp. H4358
KEGG pathway caph01501
Organism: Capnocytophaga sp. H4358 (Prokaryotes > Bacteria > Bacteroidota > Capnocytophaga)
Derived from the reference map by orthology, which does not show that the pathway is active here.
Class: Human Diseases > Drug resistance: antimicrobial

The beta-lactam antibiotics are the most widely used group of antibiotics, which exert their effect by interfering with the structural crosslinking of peptidoglycans in bacterial cell walls. Over the past decades, a rapid increase in the number of beta-lactam-resistant clinical isolates is observed. Bacterial resistance to beta-lactam antibiotics can be achieved by any of the following strategies: producing inactivating enzymes called beta-lactamases, altering the beta-lactam targets of penicillin-binding proteins (PBPs), reducing transport of beta-lactams into the periplasmic space via changes in porins, and using the mechanisms for exclusion of beta-lactams by way of efflux pumps. Resistance may result from intrinsic properties of organisms, through gene mutations, and through plasmid- and transposon-specified genes.

Interactions and regulation (reference wiring, genes placed by orthology)
Key: -> activation, -| inhibition, => induced expression, =| repressed expression, --- binding, -+- dissociation, ..> indirect effect, -/- lost interaction, ... state change.
CGC49_09705 [nagZ] -| CGC49_06650 [blaI]/CGC49_00150 [blaI]/CGC49_05420 [blaI] (indirect effect)
beta-Lactam antibiotics -| CGC49_09880 [mrcA]; mrdA; CGC49_06060 [ftsI]; the complex of CGC49_06440 [acrA] + CGC49_04635 [tolC]/CGC49_04165 [tolC]/CGC49_06425 [oprM]
beta-Lactam antibiotics -> CGC49_06645 [blaR1]/CGC49_05425 [blaR1]
CGC49_06645 [blaR1]/CGC49_05425 [blaR1] -| CGC49_06650 [blaI]/CGC49_00150 [blaI]/CGC49_05420 [blaI]

Genes
CGC49_09705: beta-N-acetylglucosaminidase [K01207; EC 3.2.1.52]
CGC49_06645: hypothetical protein [K02172]
CGC49_05425: energy transducer TonB [K02172]
CGC49_06650: transcriptional regulator [K02171]
CGC49_00150: penicillinase repressor [K02171]
CGC49_05420: CopY family transcriptional repressor [K02171]
CGC49_06440: efflux transporter periplasmic adaptor subunit [K03585]
CGC49_06425: hypothetical protein [K18139]
CGC49_04635: TolC family protein [K12340]
CGC49_04165: transporter [K12340]
CGC49_09880: penicillin-binding protein [K05366; EC 2.4.99.28, 3.4.16.4]
mrdA (CGC49_01160): penicillin-binding protein 2 [K05515; EC 3.4.16.4]
CGC49_06060: penicillin-binding protein [K03587; EC 3.4.16.4]
